# Nitrogen metabolism - Nitrosopumilus piranensis
KEGG pathway nid00910
Organism: Nitrosopumilus piranensis (Prokaryotes > Archaea > Nitrososphaerota > Nitrosopumilus)
The steps and any description are KEGG's general ones. This genome's genes are matched to them by orthology.
Only part of this genome's gene assignments is listed here.
Class: Metabolism > Energy metabolism

## Reactions
Ammonia => Hydroxylamine. Ammonia + Oxygen + Ubiquinol <=> Hydroxylamine + H2O + Ubiquinone (R00148, EC 1.14.99.39). Catalysed by methane/ammonia monooxygenase subunit B: amoB (NPIRD3C_2150); methane/ammonia monooxygenase subunit C: amoC (NPIRD3C_2149); ammonia monooxygenase subunit A: amoA (NPIRD3C_2147).
Nitrite => Nitric oxide. Nitric oxide + H2O + Ferricytochrome c <=> Nitrite + Ferrocytochrome c + H+ (R00783, EC 1.7.2.1). Catalysed by nitrite reductase (NO-forming): NPIRD3C_0532, nirK (NPIRD3C_0854), NPIRD3C_2087.
Nitrite => Nitric oxide. Nitric oxide + H2O + Oxidized azurin <=> Nitrite + Reduced azurin + H+ (R00785, EC 1.7.2.1). Catalysed by nitrite reductase (NO-forming): NPIRD3C_0532, nirK, NPIRD3C_2087.
Ammonia => L-Glutamine. ATP + L-Glutamate + Ammonia <=> ADP + Orthophosphate + L-Glutamine (R00253, EC 6.3.1.2). Catalysed by glutamine synthetase: glnA (NPIRD3C_0227), glnA (NPIRD3C_0246).
L-Glutamate <=> Ammonia. L-Glutamate + NAD+ + H2O <=> 2-Oxoglutarate + Ammonia + NADH + H+ (R00243, EC 1.4.1.2). Catalysed by glutamate dehydrogenase: gdhA (NPIRD3C_0813).
